Chorismate biosynthesis in Huiozyma naganishii CBS 8797

Class: Metabolic intermediate biosynthesis. Proteins placed by automatic annotation (unreviewed entries).

Sub-pathway: chorismate from D-erythrose 4-phosphate and phosphoenolpyruvate
Step 6 of 7: 3-phosphoshikimate 1-carboxyvinyltransferase (EC 2.5.1.19); 3-dehydroquinate synthase (EC 4.2.3.4); 3-dehydroquinate dehydratase (EC 4.2.1.10); shikimate dehydrogenase (NADP(+)) (EC 1.1.1.25); shikimate kinase (EC 2.7.1.71). Genes: KNAG0G02160 (KNAG_0G02160, J7RNT8)
  3-phosphoshikimate + phosphoenolpyruvate = 5-O-(1-carboxyvinyl)-3-phosphoshikimate + phosphate [RHEA:21256]
  7-phospho-2-dehydro-3-deoxy-D-arabino-heptonate = 3-dehydroquinate + phosphate [RHEA:21968]
  3-dehydroquinate = 3-dehydroshikimate + H2O [RHEA:21096]
  shikimate + NADP(+) = 3-dehydroshikimate + NADPH + H(+) [RHEA:17737]
  shikimate + ATP = 3-phosphoshikimate + ADP + H(+) [RHEA:13121]
Step 7 of 7: chorismate synthase (EC 4.2.3.5). Genes: KNAG0I00660 (KNAG_0I00660, J7S261)
  5-O-(1-carboxyvinyl)-3-phosphoshikimate = chorismate + phosphate [RHEA:21020]
